AMP biosynthesis via salvage pathway in Bacteroides luti

Class: Purine metabolism. Proteins placed by automatic annotation (unreviewed entries).

Sub-pathway: AMP from ADP
Step 1 of 1: adenylate kinase (EC 2.7.4.3). Genes: adk (SAMN05444405_11415, A0A1M5ELI0)
  AMP + ATP = 2 ADP [RHEA:12973]

Sub-pathway: AMP from adenine
Step 1 of 1: adenine phosphoribosyltransferase (EC 2.4.2.7). Genes: apt (SAMN05444405_105190, A0A1M4Z7Y9)
  AMP + diphosphate = 5-phospho-alpha-D-ribose 1-diphosphate + adenine [RHEA:16609]
